Glycerolipid metabolism in Ligaoa zhengdingensis
Subsystem of 2763658.3 (emmamglass/ProbioticsAndWomensHealth), a genome-scale metabolic model of Ligaoa zhengdingensis. It holds 6 reactions and 7 genes.
The model file names no subsystems; reactions are grouped by the subsystem or pathway that their identifiers have in BiGG, VMH, KEGG or MetaCyc, so a group may be only a fragment of its pathway.
Identifiers like lbo:LBWT_39870 are KEGG genes, often of other species, which seem to stand in for this genome's matching genes.

1. Triacylglycerol acylhydrolase (rxn15315_c), EC 3.1.1.3
   Triglyceride + H2O <-> 1,2-Diacyl-sn-glycerol + H+ + Fatty acid  (cytosol)
   Genes: lbo:LBWT_39870 or cdy:F3K33_13695

2. Phosphatidylglycerol:Membrane-Derived-Oligosaccharide-D-Glucose Glycerophosphotransferase (rxn06850_c), EC 2.7.8.20
   Diglucosyl-diacylglycerol + Phosphatidylglycerol <-> Glycerophosphoglycoglycerolipid + 1,2-Diacyl-sn-glycerol  (cytosol)
   Genes: csq:CSCA_3469

3. Diacylglycerol Acylhydrolase (rxn15536_c), EC 3.1.1.3, 3.1.1.79
   1,2-Diacyl-sn-glycerol + H2O <-> Carboxylic acid + H+ + Glyceride  (cytosol)
   Genes: lbo:LBWT_39870 or cdy:F3K33_13695

4. Monoacylglycerol Acylhydrolase (rxn15667_c), EC 3.1.1.23, 3.1.1.79
   Glyceride + H2O <-> Carboxylic acid + H+ + Glycerol  (cytosol)
   Genes: rfa:A3L23_01599

5. ATP:glycerol 3-phosphotransferase (rxn00615_c), EC 2.7.1.30
   ATP + Glycerol <-> Glycerol-3-phosphate + ADP + H+  (cytosol)
   Genes: fpla:A4U99_11810

6. ATP:1,2-diacylglycerol 3-phosphotransferase (rxn06139_c), EC 2.7.1.107
   ATP + 1,2-Diacyl-sn-glycerol <-> ADP + H+ + 1,2-diacyl-sn-glycerol 3-phosphate  (cytosol)
   Genes: acel:acsn021_37980 or ccel:CCDG5_1690